Sphingolipid metabolism in Passerina amoena

Class: Lipid metabolism. Proteins placed by automatic annotation (unreviewed entries).

Member: sphingomyelin phosphodiesterase (EC 3.1.4.12). Genes: Smpd3 (PASAMO_R03592, A0A852D665)
  a sphingomyelin + H2O = phosphocholine + an N-acylsphing-4-enine + H(+) [RHEA:19253]
  an N-(acyl)-sphingosylphosphocholine + H2O = an N-acyl-sphingoid base + phosphocholine + H(+) [RHEA:45300]
  1-O-octadecyl-sn-glycero-3-phosphocholine + H2O = 1-O-octadecyl-sn-glycerol + phosphocholine + H(+) [RHEA:39923]
  a sphingosylphosphocholine + H2O = a sphingoid base + phosphocholine + H(+) [RHEA:45296]
  1-hexadecanoyl-sn-glycero-3-phosphocholine + H2O = 1-hexadecanoyl-sn-glycerol + phosphocholine + H(+) [RHEA:41119]
  N-(hexadecanoyl)-sphing-4-enine-1-phosphocholine + H2O = N-hexadecanoylsphing-4-enine + phosphocholine + H(+) [RHEA:45644]
  N-(15Z-tetracosenoyl)sphing-4-enine-1-phosphocholine + H2O = N-(15Z-tetracosenoyl)-sphing-4-enine + phosphocholine + H(+) [RHEA:45320]
  N-(tetracosanoyl)-sphing-4-enine-1-phosphocholine + H2O = N-tetracosanoyl-sphing-4-enine + phosphocholine + H(+) [RHEA:45324]
Member: ceramidase (EC 3.5.1.23). Genes: Acer2 (PASAMO_R07981, A0A852CZ97), Acer3 (PASAMO_R07538, A0A852DFM1), Acer1 (PASAMO_R01260, A0A852DFX2)
  an N-acylsphing-4-enine + H2O = sphing-4-enine + a fatty acid [RHEA:20856]
  N-(9Z-octadecenoyl)-sphing-4-enine + H2O = sphing-4-enine + (9Z)-octadecenoate [RHEA:41299]
  an N-acylsphinganine + H2O = sphinganine + a fatty acid [RHEA:33551]
Member. Genes: Cers6 (PASAMO_R08610, A0A852CW41), Cers3 (PASAMO_R02363, A0A852D3B5), Cers2 (PASAMO_R03774, A0A852DFH6), Cers5 (PASAMO_R03892, A0A852DJG5), Cers4 (PASAMO_R06095, A0A852DTK0)
  sphinganine + octadecanoyl-CoA = N-(octadecanoyl)-sphinganine + CoA + H(+) [RHEA:36547]
Member. Genes: Ugcg (PASAMO_R03754, A0A852CS38)
  UDP-alpha-D-xylose + an N-acylsphing-4-enine = a beta-D-xylosyl-(1<->1')-N-acylsphing-4-enine + UDP + H(+) [RHEA:70243]
  N-(9Z-octadecenoyl)-sphing-4-enine + UDP-alpha-D-xylose = beta-D-xylosyl-(1<->1')-N-(9Z-octadecenoyl)-sphing-4-enine + UDP + H(+) [RHEA:70247]
Other members. Genes: Sptssa (PASAMO_R10207, A0A852D804), Sptssb_1 (PASAMO_R04288, A0A852DQ13), Sptssb_0 (PASAMO_R09676, A0A852DUF9)
